Alpha-ribazole biosynthesis in Acinetobacter courvalinii

Class: Nucleoside biosynthesis. Proteins placed by automatic annotation (unreviewed entries).

Sub-pathway: alpha-ribazole from 5,6-dimethylbenzimidazole
Step 1 of 2: nicotinate-nucleotide--dimethylbenzimidazole phosphoribosyltransferase (EC 2.4.2.21). Genes: cobT (F888_02162, N9RFR1)
  5,6-dimethylbenzimidazole + nicotinate beta-D-ribonucleotide = alpha-ribazole 5'-phosphate + nicotinate + H(+) [RHEA:11196]
